One subsystem of EMBL GEMs Paenibacillus yonginensis DCY84, a genome-scale metabolic model of Paenibacillus yonginensis DCY84: 4 reactions and 4 genes.
The model file names no subsystems; reactions are grouped by the subsystem or pathway that their identifiers have in BiGG, VMH, KEGG or MetaCyc, so a group may be only a fragment of its pathway.

- ATP + Deoxyadenosine => ADP + DAMP + H+ in the cytosol. Deoxyadenosine kinase (EC 2.7.1.76), encoded by WP_068698332.1.
- ATP + Deoxyguanosine => ADP + DGMP + H+ in the cytosol. Deoxyguanosine kinase (EC 2.7.1.113, 2.7.1.145, 2.7.1.74), encoded by WP_068698334.1.
- Guanosine + H2O => Guanine + D-Ribose in the cytosol. Gnnuc (EC 3.2.2.8), encoded by WP_068694407.1.
- ATP + IDP => ADP + ITP in the cytosol. Nucleoside diphosphate kinase  ATPIDP (EC 2.7.4.6), encoded by WP_068695935.1.

Genes: WP_068698332.1, WP_068698334.1, WP_068694407.1, WP_068695935.1

Subsystem: Purine metabolism